A KEGG organism pathway
Organism: Ferroplasma sp. BR_04 (Prokaryotes > Archaea > Thermoplasmatota > Thermoplasmatales)
The steps and any description are KEGG's general ones. This genome's genes are matched to them by orthology.
Only part of this genome's gene assignments is listed here.

Reactions:
Itaconate <=> Itaconyl-CoA. ATP + Itaconate + CoA <=> ADP + Orthophosphate + Itaconyl-CoA (R02404, EC 6.2.1.5). Catalysed by succinyl-CoA synthetase alpha subunit: sucD (RE471_05705); succinyl-CoA synthetase beta subunit: sucC (RE471_05710).

Name of this pathway: C5-Branched dibasic acid metabolism - Ferroplasma sp. BR_04
KEGG pathway feo00660
Class: Metabolism > Carbohydrate metabolism
